NDUFA9: predicted functional interactions
Reactome functional interaction network. Organism: Homo sapiens.

NDUFA9 has a predicted functional interaction (classifier score) with ATP5F1C (0.91), ATP6V1A (0.89), COX4I1 (0.97), COX5A (0.93), COX5B (0.96), COX6B1 (0.98), COX7A1 (0.89), COX7A2L (0.94), COX7B (0.97), CYC1 (0.98), DLD (0.90), MDH2 (0.91), MT-ND4L (0.91), NDUFA4 (0.97), NNT (0.90), SDHB (0.94), SDHC (0.89), SIRT3 (0.91), SURF1 (0.90), UQCR10 (0.94), UQCRB (0.92), UQCRC1 (0.93), UQCRC2 (0.94), UQCRFS1 (0.90), UQCRH (0.91).